A KEGG organism pathway
Organism: Streptococcus ruminicola (Prokaryotes > Bacteria > Bacilli > Streptococcus)
Derived from the reference map by orthology, which does not show that the pathway is active here.

[Reaction sequence 1]
(1) alpha-D-Glucose => alpha-D-Glucose 6-phosphate. ATP + alpha-D-Glucose <=> ADP + alpha-D-Glucose 6-phosphate (R01786, EC 2.7.1.2). Catalysed by glucokinase: GPZ88_07025.
(2) alpha-D-Glucose 6-phosphate <=> D-Fructose 6-phosphate (R13199, EC 5.3.1.9). Catalysed by glucose-6-phosphate isomerase: GPZ88_03655.
(3) D-Fructose 6-phosphate => D-Fructose 1,6-bisphosphate. ATP + D-Fructose 6-phosphate <=> ADP + D-Fructose 1,6-bisphosphate (R00756, EC 2.7.1.11). Catalysed by 6-phosphofructokinase 1: pfkA (GPZ88_08360).
(4) D-Fructose 1,6-bisphosphate <=> Glycerone phosphate + D-Glyceraldehyde 3-phosphate (R01068, EC 4.1.2.13). Catalysed by fructose-bisphosphate aldolase, class II: GPZ88_06010.
(5) Glycerone phosphate <=> D-Glyceraldehyde 3-phosphate. D-Glyceraldehyde 3-phosphate <=> Glycerone phosphate (R01015, EC 5.3.1.1). Catalysed by triosephosphate isomerase (TIM): GPZ88_01525.
(6) D-Glyceraldehyde 3-phosphate <=> 3-Phospho-D-glyceroyl phosphate. D-Glyceraldehyde 3-phosphate + Orthophosphate + NAD+ <=> 3-Phospho-D-glyceroyl phosphate + NADH + H+ (R01061, EC 1.2.1.12). Catalysed by glyceraldehyde 3-phosphate dehydrogenase (phosphorylating): gap (GPZ88_03200).
(7) 3-Phospho-D-glyceroyl phosphate <=> 3-Phospho-D-glycerate. ATP + 3-Phospho-D-glycerate <=> ADP + 3-Phospho-D-glyceroyl phosphate (R01512, EC 2.7.2.3). Catalysed by phosphoglycerate kinase: pgk (GPZ88_03195).
(8) 3-Phospho-D-glycerate <=> 2-Phospho-D-glycerate. 2-Phospho-D-glycerate <=> 3-Phospho-D-glycerate (R01518, EC 5.4.2.11). Catalysed by 2,3-bisphosphoglycerate-dependent phosphoglycerate mutase: GPZ88_07260.
(9) 2-Phospho-D-glycerate <=> Phosphoenolpyruvate. 2-Phospho-D-glycerate <=> Phosphoenolpyruvate + H2O (R00658, EC 4.2.1.11). Catalysed by enolase 1/2/3: GPZ88_00920.
(10) Phosphoenolpyruvate => Pyruvate. ATP + Pyruvate <=> ADP + Phosphoenolpyruvate (R00200, EC 2.7.1.40). Catalysed by pyruvate kinase: pyk (GPZ88_08365).

[Reaction sequence 2]
(1) Pyruvate + Thiamin diphosphate => 2-(alpha-Hydroxyethyl)thiamine diphosphate. Pyruvate + Thiamin diphosphate <=> 2-(alpha-Hydroxyethyl)thiamine diphosphate + CO2 (R00014, EC 1.2.4.1). Catalysed by pyruvate dehydrogenase E1 component subunit alpha: GPZ88_08590; pyruvate dehydrogenase E1 component subunit beta: GPZ88_08595.
(2) 2-(alpha-Hydroxyethyl)thiamine diphosphate + Enzyme N6-(lipoyl)lysine <=> [Dihydrolipoyllysine-residue acetyltransferase] S-acetyldihydrolipoyllysine + Thiamin diphosphate (R03270, EC 1.2.4.1). Catalysed by pyruvate dehydrogenase E1 component subunit alpha: GPZ88_08590; pyruvate dehydrogenase E1 component subunit beta: GPZ88_08595.
(3) [Dihydrolipoyllysine-residue acetyltransferase] S-acetyldihydrolipoyllysine <=> Acetyl-CoA + Enzyme N6-(dihydrolipoyl)lysine. Acetyl-CoA + Enzyme N6-(dihydrolipoyl)lysine <=> CoA + [Dihydrolipoyllysine-residue acetyltransferase] S-acetyldihydrolipoyllysine (R02569, EC 2.3.1.12). Catalysed by pyruvate dehydrogenase E2 component (dihydrolipoyllysine-residue acetyltransferase): GPZ88_08600.
- Alternative to steps 1-3: Pyruvate => Acetyl-CoA. Pyruvate + CoA + NAD+ <=> Acetyl-CoA + CO2 + NADH + H+ (R00209, EC 1.2.1.104). Catalysed by pyruvate dehydrogenase E1 component subunit alpha: GPZ88_08590; pyruvate dehydrogenase E1 component subunit beta: GPZ88_08595; dihydrolipoyl dehydrogenase: lpdA (GPZ88_08605); pyruvate dehydrogenase E2 component (dihydrolipoyllysine-residue acetyltransferase): GPZ88_08600.
(4) Enzyme N6-(dihydrolipoyl)lysine <=> Enzyme N6-(lipoyl)lysine. Enzyme N6-(dihydrolipoyl)lysine + NAD+ <=> Enzyme N6-(lipoyl)lysine + NADH + H+ (R07618, EC 1.8.1.4). Catalysed by dihydrolipoyl dehydrogenase: lpdA.

[Further reactions]
- Oxaloacetate => Phosphoenolpyruvate. ATP + Oxaloacetate <=> ADP + Phosphoenolpyruvate + CO2 (R00341, EC 4.1.1.49). Catalysed by phosphoenolpyruvate carboxykinase (ATP): GPZ88_07550.
- alpha-D-Glucose <=> beta-D-Glucose (R01602, EC 5.1.3.3). Catalysed by aldose 1-epimerase: GPZ88_05270.
- beta-D-Glucose => beta-D-Glucose 6-phosphate. ATP + beta-D-Glucose <=> ADP + beta-D-Glucose 6-phosphate (R01600, EC 2.7.1.2). Catalysed by glucokinase: GPZ88_07025.
- alpha-D-Glucose 6-phosphate <=> beta-D-Glucose 6-phosphate (R02739, EC 5.3.1.9). Catalysed by glucose-6-phosphate isomerase: GPZ88_03655.
- alpha-D-Glucose 6-phosphate <=> beta-D-Fructose 6-phosphate (R02740, EC 5.3.1.9). Catalysed by glucose-6-phosphate isomerase: GPZ88_03655.
- D-Glyceraldehyde 3-phosphate => 3-Phospho-D-glycerate. D-Glyceraldehyde 3-phosphate + NADP+ + H2O <=> 3-Phospho-D-glycerate + NADPH + H+ (R01058, EC 1.2.1.9). Catalysed by glyceraldehyde-3-phosphate dehydrogenase (NADP+): GPZ88_07545.
- (S)-Lactate <=> Pyruvate. (S)-Lactate + NAD+ <=> Pyruvate + NADH + H+ (R00703, EC 1.1.1.27). Catalysed by L-lactate dehydrogenase: GPZ88_00160, GPZ88_09115.
- Ethanol <=> Acetaldehyde. Ethanol + NAD+ <=> Acetaldehyde + NADH + H+ (R00754, EC 1.1.1.1). Catalysed by acetaldehyde dehydrogenase / alcohol dehydrogenase: adhE (GPZ88_05800).
- D-Glucose 1-phosphate <=> alpha-D-Glucose 6-phosphate (R00959, EC 5.4.2.2). Catalysed by phosphoglucomutase: GPZ88_09080.
- Salicin 6-phosphate => beta-D-Glucose 6-phosphate. Salicin 6-phosphate + H2O <=> Salicyl alcohol + beta-D-Glucose 6-phosphate (R05134, EC 3.2.1.86). Catalysed by 6-phospho-beta-glucosidase: ascB (GPZ88_08410), GPZ88_08490, GPZ88_09380, GPZ88_09460, GPZ88_05360.
- Arbutin 6-phosphate => beta-D-Glucose 6-phosphate. Arbutin 6-phosphate + H2O <=> Hydroquinone + beta-D-Glucose 6-phosphate (R05133, EC 3.2.1.86). Catalysed by 6-phospho-beta-glucosidase: ascB, GPZ88_08490, GPZ88_09380, GPZ88_09460, GPZ88_05360.

The pathway described above: Glycolysis / Gluconeogenesis - Streptococcus ruminicola
KEGG pathway srum00010
Class: Metabolism > Carbohydrate metabolism

[Modules complete in this genome]
- Glycolysis, core module involving three-carbon compounds (M00002)
- Glycolysis (Embden-Meyerhof pathway), glucose => pyruvate (M00001)
- Pyruvate oxidation, pyruvate => acetyl-CoA (M00307)
